Organism: Mus musculus
Source: Rat Genome Database Pathway Ontology annotations
Evidence codes: IEA electronic annotation

Genes annotated directly: IEA from KEGG (14):
St6galnac3, B3galt4, B4galnt1, St8sia5, St3gal1, Hexb, St3gal2, Glb1, St6galnac4, Hexa, St6galnac5, Slc33a1, St6galnac6, St3gal5

Pathway: ganglioside metabolic pathway
Those metabolic reactions involved in the synthesis, utilization and/or degradation of gangliosides - any of a group of glycosphingolipids in which the polar head group on ceramide is a sialic acid. Their names include letters and numbers where the letters M, D and T indicate the number of sialic acid residues in the molecule - one, two or three, respectively.
Identifier: PW:0000164
Parent terms: is a glycosphingolipid metabolic pathway
